One subsystem of EMBL GEMs Agrobacterium albertimagni AOL15, a genome-scale metabolic model of Agrobacterium albertimagni AOL15: 4 reactions and 3 genes.
The model file names no subsystems; reactions are grouped by the subsystem or pathway that their identifiers have in BiGG, VMH, KEGG or MetaCyc, so a group may be only a fragment of its pathway.

1. Adenylate kinase (d form)
   DAMP + DATP <-> 2 DADP  (cytosol)
   Genes: WP_006728666.1

2. Adenylate kinase
   CMP + CTP <-> 2 CDP  (cytosol)
   Genes: WP_006728666.1

3. Adenylate kinase
   CTP + DCMP <-> CDP + DCDP  (cytosol)
   Genes: WP_006728666.1

4. Sulfate adenylyltransferase, EC 2.7.7.4
   ATP + H+ + Sulfate -> Adenosine 5'-phosphosulfate + Diphosphate  (cytosol)
   Genes: WP_006728144.1 and WP_040300827.1

Subsystem: Nucleotides